Organism: Sphingomonas parva (ex Maeng et al. 2020). Proteins placed by automatic annotation (unreviewed entries).

Sub-pathway: protein N(6)-(lipoyl)lysine from octanoyl-[acyl-carrier-protein]
Step 1 of 2: lipoyl(octanoyl) transferase (EC 2.3.1.181). Genes: lipB (E2493_12690, A0A4Y8ZRU0)
  octanoyl-[ACP] + L-lysyl-[protein] = N(6)-octanoyl-L-lysyl-[protein] + holo-[ACP] + H(+) [RHEA:17665]
Step 2 of 2: lipoyl synthase (EC 2.8.1.8). Genes: lipA (E2493_00835, A0A4Y8ZXY9)
  [[Fe-S] cluster scaffold protein carrying a second [4Fe-4S](2+) cluster] + N(6)-octanoyl-L-lysyl-[protein] + 2 oxidized [2Fe-2S]-[ferredoxin] + 2 S-adenosyl-L-methionine + 4 H(+) = [[Fe-S] cluster scaffold protein] + N(6)-[(R)-dihydrolipoyl]-L-lysyl-[protein] + 4 Fe(3+) + 2 hydrogen sulfide + 2 5'-deoxyadenosine + 2 L-methionine + 2 reduced [2Fe-2S]-[ferredoxin] [RHEA:16585]

Pathway: protein lipoylation via endogenous pathway (protein modification) in Sphingomonas parva (ex Maeng et al. 2020).
